MapMan bin: Protein biosynthesis > translation initiation > Pre-Initiation Complex (PIC) module > eIF3 mRNA-to-PIC binding complex > component eIF3a
Species: Carpinus fangiana
Database: MapMan bin assignment (PLAZA 5.0)
Identifier: 17.4.1.3.1
Parent bin: Protein biosynthesis > translation initiation > Pre-Initiation Complex (PIC) module > eIF3 mRNA-to-PIC binding complex

Genes assigned to this bin (3):
- Cfa006672
- Cfa017421
- Cfa022211
